Pathway: Vancomycin resistance - Candidatus Methylacidiphilum fumarolicum
KEGG pathway mfh01502
Organism: Candidatus Methylacidiphilum fumarolicum (Prokaryotes > Bacteria > Verrucomicrobiota > Methylacidiphilum)
Derived from the reference map by orthology, which does not show that the pathway is active here.
Class: Human Diseases > Drug resistance: antimicrobial

Genes
- mraY (MFUM_1695): phospho-N-acetylmuramoyl-pentapeptide-transferase [K01000; EC 2.7.8.13]
- alr (MFUM_0079): Alanine racemase [K01775; EC 5.1.1.1]
- ddl (MFUM_1690): D-alanine--D-alanine ligase [K01921; EC 6.3.2.4]
- murF (MFUM_1696): UDP-N-acetylmuramoyl-tripeptide--D-alanyl-D-alanine ligase [K01929; EC 6.3.2.10]
- murG (MFUM_1692): UDP-N-acetylglucosamine--N-acetylmuramyl-(pentapeptide) pyrophosphoryl-undecaprenol N-acetylglucosamine transferase [K02563; EC 2.4.1.227]
